Teichoic acid biosynthesis in Paenibacillus macerans

Class: Cell wall biogenesis. Proteins placed by automatic annotation (unreviewed entries).

Member: N-acetylglucosaminyldiphosphoundecaprenol N-acetyl-beta-D-mannosaminyltransferase (EC 2.4.1.187). Genes: DJ90_6206 (A0A090XT69)
  UDP-N-acetyl-alpha-D-mannosamine + N-acetyl-alpha-D-glucosaminyl-di-trans,octa-cis-undecaprenyl diphosphate = N-acetyl-beta-D-mannosaminyl-(1->4)-N-acetyl-alpha-D-glucosaminyl di-trans,octa-cis-undecaprenyl diphosphate + UDP + H(+) [RHEA:16053]
